NDN: predicted functional interactions
Reactome functional interaction network. Organism: Homo sapiens.

NDN has a predicted functional interaction (classifier score) with CHD7 (0.91), DDX6 (0.89), EID1 (0.91), EIF5A (0.89), EPAS1 (0.91), HIF1A (0.91), HNRNPU (0.91), HSP90AA1 (0.89), HSPA1A (0.89), MIER2 (0.91), MYBBP1A (0.89), NEFL (0.91), RPL23 (0.89), RPL6 (0.89), SIRT1 (0.94), SOX2 (0.91), TOP2A (0.89), TP53 (0.91), WWOX (0.89), ZBTB7B (0.91).